Organism: Oryza sativa ssp. japonica
Source: MapMan bin assignment (PLAZA 5.0)

Genes assigned to this bin (2):
- LOC4334885 (protein MRG1)
- LOC4350689 (protein MRG1)

MapMan bin: Chromatin organisation > post-translational histone modification > histone acetylation > NuA4 histone acetyltransferase complex > TINTIN module > methylation reader component MRG
Identifier: 12.3.1.1.3.2
Parent bin: Chromatin organisation > post-translational histone modification > histone acetylation > NuA4 histone acetyltransferase complex > TINTIN module
